L-proline degradation into L-glutamate in Alternaria burnsii

Class: Amino-acid degradation. Proteins placed by automatic annotation (unreviewed entries).

Sub-pathway: L-glutamate from L-proline
Step 2 of 2: L-glutamate gamma-semialdehyde dehydrogenase (EC 1.2.1.88). Genes: GT037_005190 (A0A8H7B8E9), GT037_005682 (A0A8H7EF09)
  L-glutamate 5-semialdehyde + NAD(+) + H2O = L-glutamate + NADH + 2 H(+) [RHEA:30235]
